Organism: Ceratophyllum demersum
Source: MapMan bin assignment (PLAZA 5.0)

Genes assigned to this bin (25):
CDE01G0134, CDE01G0197, CDE01G0383, CDE02G0112, CDE02G0949, CDE02G3096, CDE02G4036, CDE03G0084, CDE04G1286, CDE04G1811, CDE04G2607, CDE04G2777, CDE04G3470, CDE05G1206, CDE05G1350, CDE05G1416, CDE05G2178, CDE06G0507, CDE07G1236, CDE07G1946, CDE07G1951, CDE08G0391, CDE10G0830, CDE11G0324, CDE11G0523

MapMan bin: Protein homeostasis > ubiquitin-proteasome system > ubiquitin-fold protein conjugation > ubiquitin conjugation (ubiquitylation) > ubiquitin-ligase E3 activities > U-Box E3 ligase activities > group-II ligase
Identifier: 19.2.2.1.4.2.1
Parent bin: Protein homeostasis > ubiquitin-proteasome system > ubiquitin-fold protein conjugation > ubiquitin conjugation (ubiquitylation) > ubiquitin-ligase E3 activities > U-Box E3 ligase activities
